Protein sumoylation in Otolemur garnettii

Class: Protein modification. Proteins placed by automatic annotation (unreviewed entries).

Other members. Genes: ENSOGAG00000000207.2 (H0WFY3), PIAS4 (H0WJ30), UBA2 (H0WZC4), PIAS2 (H0X7E0), ENSOGAG00000014134.2 (H0XAK8), NSMCE2 (H0XE12)
